Organism: Mus musculus (translated from human by orthology)
Evidence: text mining, prediction, high-throughput screens or automatic expansion of pathway diagrams; not curated as such by hand

Text-mined or predicted regulation:
Ppard (Peroxisome proliferator-activated receptor delta) induces transcription of [this gene product] [GEREDB; PMID 20719759]
Transcription factors without a cited paper, each regulates transcription of [this gene product]: Bach1, Sox10, Zbtb11 [ReMap, DoRothEA confidence D]; Cebpa, Ctcf, Esr1, Ets1, Fos, Hnf4a, Stat1, Tfap2c [PAZAR, DoRothEA confidence D]; E2f4 [ARACNe-GTEx, PAZAR, DoRothEA confidence D]; Mitf [PAZAR, ReMap, DoRothEA confidence B]; Tcf4 [ENCODE-proximal]

Target: Gpat4
Identifier: Q8K2C8
Protein name: Glycerol-3-phosphate acyltransferase 4